Pyridoxal 5'-phosphate salvage in Elizabethkingia occulta

Class: Cofactor metabolism. Proteins placed by automatic annotation (unreviewed entries).

Sub-pathway: pyridoxal 5'-phosphate from pyridoxine 5'-phosphate
Step 1 of 1: pyridoxal 5'-phosphate synthase (EC 1.4.3.5). Genes: pdxH (BAZ10_04640, A0A1T3MLD2)
  pyridoxine 5'-phosphate + O2 = pyridoxal 5'-phosphate + H2O2 [RHEA:15149]
  pyridoxamine 5'-phosphate + O2 + H2O = pyridoxal 5'-phosphate + H2O2 + NH4(+) [RHEA:15817]
